Organism: Spirosoma linguale DSM 74. Proteins placed by automatic annotation (unreviewed entries).

Sub-pathway: protoheme from protoporphyrin-IX
Step 1 of 1: protoporphyrin ferrochelatase (EC 4.98.1.1); coproporphyrin ferrochelatase (EC 4.99.1.9). Genes: hemH (Slin_0649, D2QGA5)
  heme b + 2 H(+) = protoporphyrin IX + Fe(2+) [RHEA:22584]
  Fe-coproporphyrin III + 2 H(+) = coproporphyrin III + Fe(2+) [RHEA:49572]

Not placed at a step:
Member: coproporphyrinogen III oxidase (coproporphyrin-forming) (EC 1.3.3.15). Genes: Slin_6103 (D2QTD3)
  coproporphyrinogen III + 3 O2 = coproporphyrin III + 3 H2O2 [RHEA:43436]

Pathway: protoheme biosynthesis (porphyrin-containing compound metabolism) in Spirosoma linguale DSM 74.
